Organism: Salinibacillus xinjiangensis. Proteins placed by automatic annotation (unreviewed entries).

Other members. Genes: mvk (GH754_05080, A0A6G1X434), GH754_05070 (A0A6G1X468)

Pathway: isopentenyl diphosphate biosynthesis via mevalonate pathway (isoprenoid biosynthesis) in Salinibacillus xinjiangensis.
